Ectoine biosynthesis in Halalkalibacter hemicellulosilyticusJCM 9152

Class: Amine and polyamine biosynthesis. Proteins placed by automatic annotation (unreviewed entries).

Sub-pathway: L-ectoine from L-aspartate 4-semialdehyde
Step 1 of 3: diaminobutyrate--2-oxoglutarate transaminase (EC 2.6.1.76). Genes: JCM9152_2569 (W4QGB1)
  L-2,4-diaminobutanoate + 2-oxoglutarate = L-aspartate 4-semialdehyde + L-glutamate [RHEA:11160]
Step 2 of 3: diaminobutyrate acetyltransferase (EC 2.3.1.178). Genes: ectA (JCM9152_2570, W4QGT1)
  L-2,4-diaminobutanoate + acetyl-CoA = (2S)-4-acetamido-2-aminobutanoate + CoA + H(+) [RHEA:16901]
Step 3 of 3: ectoine synthase (EC 4.2.1.108). Genes: ectC (JCM9152_2568, W4QG94)
  (2S)-4-acetamido-2-aminobutanoate = L-ectoine + H2O [RHEA:17281]
